IMP biosynthesis via de novo pathway in Serpentinimonas maccroryi

Class: Purine metabolism. Proteins placed by automatic annotation (unreviewed entries).

Sub-pathway: IMP from 5-formamido-1-(5-phospho-D-ribosyl)imidazole-4-carboxamide
Step 1 of 1: IMP cyclohydrolase (EC 3.5.4.10); phosphoribosylaminoimidazolecarboxamide formyltransferase (EC 2.1.2.3). Genes: purH (SMCB_0965, A0A060NUG2)
  IMP + H2O = 5-formamido-1-(5-phospho-D-ribosyl)imidazole-4-carboxamide [RHEA:18445]
  (6R)-10-formyltetrahydrofolate + 5-amino-1-(5-phospho-beta-D-ribosyl)imidazole-4-carboxamide = 5-formamido-1-(5-phospho-D-ribosyl)imidazole-4-carboxamide + (6S)-5,6,7,8-tetrahydrofolate [RHEA:22192]

Sub-pathway: N(1)-(5-phospho-D-ribosyl)glycinamide from 5-phospho-alpha-D-ribose 1-diphosphate
Step 1 of 2: amidophosphoribosyltransferase (EC 2.4.2.14). Genes: purF (SMCB_0525, A0A060NT95)
  5-phospho-beta-D-ribosylamine + L-glutamate + diphosphate = 5-phospho-alpha-D-ribose 1-diphosphate + L-glutamine + H2O [RHEA:14905]
Step 2 of 2: phosphoribosylamine--glycine ligase (EC 6.3.4.13). Genes: purD (SMCB_0579, A0A060NM12)
  5-phospho-beta-D-ribosylamine + glycine + ATP = N(1)-(5-phospho-beta-D-ribosyl)glycinamide + ADP + phosphate + H(+) [RHEA:17453]

Sub-pathway: N(2)-formyl-N(1)-(5-phospho-D-ribosyl)glycinamide from N(1)-(5-phospho-D-ribosyl)glycinamide (10-formyl THF route)
Step 1 of 1: phosphoribosylglycinamide formyltransferase 1 (EC 2.1.2.2). Genes: purN (SMCB_1742, A0A060NRI1)
  N(1)-(5-phospho-beta-D-ribosyl)glycinamide + (6R)-10-formyltetrahydrofolate = N(2)-formyl-N(1)-(5-phospho-beta-D-ribosyl)glycinamide + (6S)-5,6,7,8-tetrahydrofolate + H(+) [RHEA:15053]

Sub-pathway: 5-amino-1-(5-phospho-D-ribosyl)imidazole from N(2)-formyl-N(1)-(5-phospho-D-ribosyl)glycinamide
Step 1 of 2: phosphoribosylformylglycinamidine synthase (EC 6.3.5.3). Genes: purL (SMCB_0935, A0A060NUC6)
  N(2)-formyl-N(1)-(5-phospho-beta-D-ribosyl)glycinamide + L-glutamine + ATP + H2O = 2-formamido-N(1)-(5-O-phospho-beta-D-ribosyl)acetamidine + L-glutamate + ADP + phosphate + H(+) [RHEA:17129]
Step 2 of 2: phosphoribosylformylglycinamidine cyclo-ligase (EC 6.3.3.1). Genes: purM (SMCB_1699, A0A060NQA3)
  2-formamido-N(1)-(5-O-phospho-beta-D-ribosyl)acetamidine + ATP = 5-amino-1-(5-phospho-beta-D-ribosyl)imidazole + ADP + phosphate + H(+) [RHEA:23032]

Sub-pathway: 5-amino-1-(5-phospho-D-ribosyl)imidazole-4-carboxylate from 5-amino-1-(5-phospho-D-ribosyl)imidazole (N5-CAIR route)
Step 1 of 2: 5-(carboxyamino)imidazole ribonucleotide synthase (EC 6.3.4.18). Genes: purK (SMCB_2246, A0A060P011)
  5-amino-1-(5-phospho-beta-D-ribosyl)imidazole + hydrogencarbonate + ATP = 5-carboxyamino-1-(5-phospho-D-ribosyl)imidazole + ADP + phosphate + 2 H(+) [RHEA:19317]
Step 2 of 2: 5-(carboxyamino)imidazole ribonucleotide mutase (EC 5.4.99.18). Genes: purE (SMCB_2247, A0A060NT03)
  5-carboxyamino-1-(5-phospho-D-ribosyl)imidazole + H(+) = 5-amino-1-(5-phospho-D-ribosyl)imidazole-4-carboxylate [RHEA:13193]

Sub-pathway: 5-amino-1-(5-phospho-D-ribosyl)imidazole-4-carboxamide from 5-amino-1-(5-phospho-D-ribosyl)imidazole-4-carboxylate
Step 1 of 2: phosphoribosylaminoimidazolesuccinocarboxamide synthase (EC 6.3.2.6). Genes: purC (SMCB_2252, A0A060NT07)
  5-amino-1-(5-phospho-D-ribosyl)imidazole-4-carboxylate + L-aspartate + ATP = (2S)-2-[5-amino-1-(5-phospho-beta-D-ribosyl)imidazole-4-carboxamido]succinate + ADP + phosphate + 2 H(+) [RHEA:22628]
Step 2 of 2: adenylosuccinate lyase (EC 4.3.2.2). Genes: purB (SMCB_2004, A0A060NR33)
  (2S)-2-[5-amino-1-(5-phospho-beta-D-ribosyl)imidazole-4-carboxamido]succinate = 5-amino-1-(5-phospho-beta-D-ribosyl)imidazole-4-carboxamide + fumarate [RHEA:23920]
  N(6)-(1,2-dicarboxyethyl)-AMP = fumarate + AMP [RHEA:16853]

Sub-pathway: formate from 10-formyl-5,6,7,8-tetrahydrofolate
Step 1 of 1: formyltetrahydrofolate deformylase (EC 3.5.1.10). Genes: purU (SMCB_0128, A0A060NJD8)
  (6R)-10-formyltetrahydrofolate + H2O = (6S)-5,6,7,8-tetrahydrofolate + formate + H(+) [RHEA:19833]
